Organism: Homo sapiens
Evidence: text mining, prediction, high-throughput screens or automatic expansion of pathway diagrams; not curated as such by hand

Text-mined or predicted regulation:
1. Transcription factors without a cited paper, each regulates transcription of [this gene product]: EGR1, TFAP2C [PAZAR, DoRothEA confidence D]; ZBTB11 [ReMap, DoRothEA confidence D]

Target: NME3
Identifier: Q13232
Protein name: Nucleoside diphosphate kinase C